Pathway: Homologous recombination - Mycobacterium vicinigordonae
KEGG pathway mgor03440
Organism: Mycobacterium vicinigordonae (Prokaryotes > Bacteria > Actinomycetota > Mycobacterium)
The steps and any description are KEGG's general ones. This genome's genes are matched to them by orthology.
Class: Genetic Information Processing > Replication and repair

Genes
  H0P51_00350: single-stranded DNA-binding protein [K03111]
  H0P51_19240: single-stranded DNA-binding protein [K03111]
  recF (H0P51_00015): DNA replication/repair protein RecF [K03629]
  recO (H0P51_18525): DNA repair protein RecO [K03584]
  recR (H0P51_26740): recombination protein RecR [K06187]
  recA (H0P51_10930): recombinase RecA [K03553]
  polA (H0P51_13140): DNA polymerase I [K02335; EC 2.7.7.7]
  ruvA (H0P51_11535): Holliday junction branch migration protein RuvA [K03550]
  ruvB (H0P51_11540): Holliday junction branch migration DNA helicase RuvB [K03551; EC 5.6.2.4]
  ruvC (H0P51_11530): crossover junction endodeoxyribonuclease RuvC [K01159; EC 3.1.21.10]
  recG (H0P51_09825): ATP-dependent DNA helicase RecG [K03655; EC 5.6.2.4]
  recB (H0P51_04760): exodeoxyribonuclease V subunit beta [K03582; EC 3.1.11.5]
  recC (H0P51_04765): exodeoxyribonuclease V subunit gamma [K03583; EC 3.1.11.5]
  recD (H0P51_04755): exodeoxyribonuclease V subunit alpha [K03581; EC 3.1.11.5]
  dnaE (H0P51_12755): DNA polymerase III subunit alpha [K02337; EC 2.7.7.7]
  dnaN (H0P51_00010): DNA polymerase III subunit beta [K02338; EC 2.7.7.7]
  H0P51_26760: DNA polymerase III subunits gamma/tau [K02343; EC 2.7.7.7]
  H0P51_18845: DNA polymerase III subunit delta [K02340; EC 2.7.7.7]
  H0P51_26200: DNA polymerase III subunit delta' [K02341; EC 2.7.7.7]
  H0P51_16975: DEDD exonuclease domain-containing protein [K02342; EC 2.7.7.7]
  H0P51_26725: DEDDh family exonuclease [K02342; EC 2.7.7.7]
  H0P51_12025: primosomal protein N' [K04066; EC 5.6.2.4]
